AGORA2 Cellulosilyticum lentocellum DSM 5427: genome-scale metabolic model of Cellulosilyticum lentocellum DSM 5427 (version 2.01)
AGORA2 reconstructs the metabolism of human-associated microbes: drafts from KBase/ModelSEED refined with the DEMETER pipeline (Heinken et al. 2023, PMID 36658342).

The model has 1196 reactions, 1068 metabolites and 773 genes. Metabolites by compartment: cytosol 929, extracellular space 139.

Subsystems (reactions, genes):
- Exchange/demand reaction: 151, 118
- Transport, extracellular: 141, 136
- Glycerophospholipid metabolism: 141, 18
- Fatty acid synthesis: 92, 11
- Nucleotide interconversion: 59, 38
- Cell wall biosynthesis: 53, 26
- Glycolysis/gluconeogenesis: 32, 35
- Pyrimidine synthesis: 23, 21
- Arginine and proline metabolism: 22, 27
- Valine, leucine, and isoleucine metabolism: 21, 15
- Starch and sucrose metabolism: 21, 21
- Methionine and cysteine metabolism: 20, 25
- Pyruvate metabolism: 19, 30
- Pentose phosphate pathway: 19, 21
- Folate metabolism: 18, 11
- Peptide metabolism: 18, 5
- NAD metabolism: 18, 16
- Pyrimidine catabolism: 17, 13
- Vitamin B12 metabolism: 16, 12
- Glycine, serine, alanine, and threonine metabolism: 15, 24
- Pentose and glucuronate interconversions: 14, 19
- Aminosugar metabolism: 14, 20
- Terpenoid backbone biosynthesis: 14, 10
- Histidine metabolism: 12, 13
- CoA synthesis: 11, 11
- Purine synthesis: 11, 13
- Phenylalanine metabolism: 11, 12
- Glyoxylate and dicarboxylate metabolism: 11, 11
- Purine catabolism: 10, 9
- Alanine and aspartate metabolism: 9, 16
- Vitamin B2 metabolism: 9, 8
- Fructose and mannose metabolism: 9, 16
- Propanoate metabolism: 8, 12
- Tryptophan metabolism: 8, 8
- Reactions with no subsystem: 8, 10
- Lysine metabolism: 7, 8
- Vitamin B6 metabolism: 7, 7
- Thiamine metabolism: 7, 11
- Plant polysaccharide degradation: 7, 8
- Galactose metabolism: 7, 15
- Urea cycle: 6, 7
- Glutamate metabolism: 6, 14
- Sulfur metabolism: 5, 12
- Heme synthesis: 5, 6
- Tyrosine metabolism: 4, 13
- Beta-alanine metabolism: 4, 6
- Nucleotide salvage pathway: 4, 6
- Glutathione metabolism: 4, 7
- Cholesterol metabolism: 4, 5
- Citric acid cycle: 4, 8
- Biotin metabolism: 3, 5
- Nitrogen metabolism: 3, 4
- ROS detoxification: 3, 6
- Ascorbate and aldarate metabolism: 2, 2
- Fatty acid oxidation: 2, 3
- Nucleotide sugar metabolism: 2, 2
- Lipopolysaccharide biosynthesis: 2, 2
- tRNA Charging: 2, 2
- Miscellaneous: 2, 3
- Biosynthesis of siderophore group nonribosomal peptides: 2, 2
- Unassigned: 2, 5
- Selenoamino acid metabolism: 2, 2
- Aminobenzoate degradation: 1, 1
- Methane metabolism: 1, 1
- Ubiquinone and other terpenoid-quinone biosynthesis: 1, 0
- Benzoate degradation: 1, 1
- Tetrahydrobiopterin metabolism: 1, 1
- Taurine and hypotaurine metabolism: 1, 2
- Squalene and cholesterol synthesis: 1, 2
- O-glycan degradation: 1, 5
- Naphthalene degradation: 1, 1
- Oxidative phosphorylation: 1, 1
- Vitamin A metabolism: 1, 4
- Carbon fixation in photosynthetic organisms: 1, 1
- Bile acid synthesis: 1, 4

Biomass reaction biomass056: 0.0079397 10-Formyltetrahydrofolate + 0.0079397 2-Demethylmenaquinone 8 + 0.0079397 5-Methyltetrahydrofolate + 0.0079397 acyl carrier protein + 0.0018061 Peptidoglycan polymer (n subunits) + 0.0079397 Adenosylcobalamin + 0.0018061 Anteisoheptadecanoyllipoteichoic acid (n=24), linked, unsubstituted + 0.0018061 Anteisoheptadecanoyllipoteichoic acid (n=24), linked, N-acetyl-D-glucosamine + 0.0018061 Anteisoheptadecanoyllipoteichoic acid (n=24), linked, D-alanine substituted + 0.0018061 Anteisoheptadecanoyllipoteichoic acid (n=24), linked, glucose substituted + 0.26756 L-alanine + 0.0079397 S-Adenosyl-L-methionine + 0.1934 L-arginine + 0.14833 L-asparagine + 0.14833 L-aspartate + 41.2914 ATP + 0.0079397 calcium(2+) + 0.0079397 Chloride + 0.0085871 cardiolipin (tetraoctadecanoyl, n-C18:0) + 0.0085871 cardiolipin (14-methyl-hexadecanoyl, anteiso-C17) + 0.0085871 cardiolipin (15-methyl-hexadecanoyl, iso-C17) + 0.0079397 Coenzyme A + 0.0079397 Co2+ + 0.026124 CTP + 0.0079397 Cu2+ + 0.056954 L-cysteine + 0.017683 dATP + 0.0091945 dCTP + 0.0091945 dGTP + DNA replication + 0.017683 dTTP + 0.0079397 Flavin adenine dinucleotide oxidized + 0.0079397 Fe2+ + 0.0079397 Fe3+ + 0.26101 L-glutamine + 0.26101 L-glutamate + 0.40933 Glycine + 0.0018061 glycerol teichoic acid (n=45), linked, unsubstituted + 0.0018061 glycerol teichoic acid (n=45), linked, D-ala substituted + 0.0018061 glycerol teichoic acid (n=45), linked, glucose substituted + 0.0079397 Reduced glutathione + 0.042403 GTP + 41.257 proton + 0.081948 L-histidine + 0.0018061 Isoheptadecanoyllipoteichoic acid (n=24), linked, unsubstituted + 0.0018061 Isoheptadecanoyllipoteichoic acid (n=24), linked, N-acetyl-D-glucosamine + 0.0018061 Isoheptadecanoyllipoteichoic acid (n=24), linked, D-alanine substituted + 0.0018061 Isoheptadecanoyllipoteichoic acid (n=24), linked, glucose substituted + 0.27043 L-isoleucine + 0.0079397 potassium + 0.34746 L-leucine + 0.3237 L-lysine + 0.1135 L-methionine + 0.0079397 magnesium + 0.0079397 Mn2+ + 0.0079397 Menaquinone 8 + 0.0079397 Nicotinamide adenine dinucleotide + 0.0079397 Nicotinamide adenine dinucleotide phosphate + 0.0085871 phosphatidylethanolamine (dioctadecanoyl, n-C18:0) + 0.0085871 Phosphatidylethanolamine (14-methyl-hexadecanoyl, anteiso-C17) + 0.0085871 Phosphatidylethanolamine (15-methyl-hexadecanoyl, iso-C17) + 0.0085871 Phosphatidylglycerol (dioctadecanoyl, n-C18:0) + 0.0085871 Phosphatidylglycerol (14-methyl-hexadecanoyl, anteiso-C17) + 0.0085871 Phosphatidylglycerol (15-methyl-hexadecanoyl, iso-C17) + 0.17619 L-phenylalanine + 0.0079397 Protoheme + 0.16103 L-proline + Protein biosynthesis + 0.0079397 Putrescine + 0.0079397 Pyridoxal 5-phosphate + 0.0079397 Ubiquinone-8 + 0.0079397 Riboflavin + RNA transcription + 0.21675 L-serine + 0.0079397 Siroheme + 0.0079397 sulfate + 0.0079397 Spermidine + 0.0018061 Stearoyllipoteichoic acid (n=24), linked, unsubstituted + 0.0018061 Stearoyllipoteichoic acid (n=24), linked, N-acetyl-D-glucosamine + 0.0018061 Stearoyllipoteichoic acid (n=24), linked, D-alanine substituted + 0.0018061 Stearoyllipoteichoic acid (n=24), linked, glucose substituted + 0.0018061 minor teichoic acid (acetylgalactosamine glucose phosphate, n=30) + 0.0079397 5,6,7,8-Tetrahydrofolate + 0.0079397 Thiamine diphosphate + 0.18684 L-threonine + 0.054496 L-tryptophan + 0.11104 L-tyrosine + 0.0018061 Undecaprenyl diphosphate + 0.001806 UDP-D-glucuronate + 0.028225 UTP + 0.30772 L-valine + 0.0079397 Zinc => 0.0072242 Peptidoglycan polymer (n-1 subunits) + 41.257 ADP + 0.0079397 apoprotein + Produced biomass + 0.0079397 Cobinamide + 0.0079397 5,6-Dimethylbenzimidazole + 45.354 Water + 41.2491 hydrogenphosphate + 0.1849 Diphosphate